One subsystem of EMBL GEMs Bacillus shackletonii LMG 18435, a genome-scale metabolic model of Bacillus shackletonii LMG 18435: 3 reactions and 4 genes.
The model file names no subsystems; reactions are grouped by the subsystem or pathway that their identifiers have in BiGG, VMH, KEGG or MetaCyc, so a group may be only a fragment of its pathway.

1. HPA permease
   H+ [periplasm] + 3 Hydroxyphenylacetic acid [periplasm] => H+ [cytosol] + 3 Hydroxyphenylacetic acid [cytosol]
   Genes: WP_083489226.1

2. HPA monooxygenase, EC 1.14.14.9
   H+ + NADH + O2 + 3 Hydroxyphenylacetic acid => H2O + NAD+ + 3-4-Dihydroxyphenylacetate  (cytosol)
   Genes: WP_055739759.1 and WP_055740988.1

3. Phenylacetic acid transport via outer membrane porin
   Phenylacetic acid [extracellular space] <=> Phenylacetic acid [periplasm]
   Genes: WP_055742165.1

Genes: WP_083489226.1, WP_055739759.1, WP_055740988.1, WP_055742165.1

Subsystem: Aromatic Acid Breakdown